A KEGG organism pathway
Organism: Thermus parvatiensis (Prokaryotes > Bacteria > Deinococcota > Thermus)
The steps and any description are KEGG's general ones. This genome's genes are matched to them by orthology.

Reactions
* Catechol => 2-Hydroxymuconate semialdehyde. Catechol + Oxygen <=> 2-Hydroxymuconate semialdehyde (R00816, EC 1.13.11.2). Catalysed by catechol 2,3-dioxygenase: AV541_06725.
* 3-Oxoadipyl-CoA => Succinyl-CoA + Acetyl-CoA. Succinyl-CoA + Acetyl-CoA <=> CoA + 3-Oxoadipyl-CoA (R00829, EC 2.3.1.16). Catalysed by acetyl-CoA acyltransferase: AV541_06280.
* 2-Carboxy-2,5-dihydro-5-oxofuran-2-acetate <=> 2-Oxo-2,3-dihydrofuran-5-acetate. 2-Carboxy-2,5-dihydro-5-oxofuran-2-acetate <=> 2-Oxo-2,3-dihydrofuran-5-acetate + CO2 (R03470, EC 4.1.1.44). Catalysed by 4-carboxymuconolactone decarboxylase: AV541_03205.
* 3-Hydroxypimeloyl-CoA => 3-Oxopimeloyl-CoA. 3-Hydroxypimeloyl-CoA + NAD+ <=> 3-Oxopimeloyl-CoA + NADH + H+ (R05305, EC 1.1.1.35). Catalysed by 3-hydroxyacyl-CoA dehydrogenase: AV541_06285.
* 3-Oxopimeloyl-CoA => Glutaryl-CoA. 3-Oxopimeloyl-CoA + CoA <=> Glutaryl-CoA + Acetyl-CoA (R05586, EC 2.3.1.16). Catalysed by acetyl-CoA acyltransferase: AV541_06280.
* (S)-3-Hydroxybutanoyl-CoA => Acetoacetyl-CoA. (S)-3-Hydroxybutanoyl-CoA + NADP+ <=> Acetoacetyl-CoA + NADPH + H+ (R01976, EC 1.1.1.157). Catalysed by 3-hydroxybutyryl-CoA dehydrogenase: AV541_04405.
* Acetoacetyl-CoA => Acetyl-CoA. 2 Acetyl-CoA <=> CoA + Acetoacetyl-CoA (R00238, EC 2.3.1.16). Catalysed by acetyl-CoA acyltransferase: AV541_06280.
* 3-Sulfocatechol => 2-Hydroxymuconate. 3-Sulfocatechol + Oxygen + H2O <=> 2-Hydroxymuconate + Sulfite (R07795, EC 1.13.11.2). Catalysed by catechol 2,3-dioxygenase: AV541_06725.

Name of this pathway: Benzoate degradation - Thermus parvatiensis
KEGG pathway tpar00362
Class: Metabolism > Xenobiotics biodegradation and metabolism
